Galactose metabolism - Leuconostoc sp. C2
KEGG pathway lec00052
Organism: Leuconostoc sp. C2 (Prokaryotes > Bacteria > Bacilli > Leuconostoc)
Genes are placed on KEGG's reference pathway by orthology. The organism may not use every step.
Class: Metabolism > Carbohydrate metabolism

## Galactose degradation, Leloir pathway, galactose => alpha-D-glucose-1P (module M00632, complete in this genome)
(1) D-Galactose <=> alpha-D-Galactose (R10619, EC 5.1.3.3). Catalysed by aldose 1-epimerase: LGMK_01955, LGMK_09080.
(2) alpha-D-Galactose => alpha-D-Galactose 1-phosphate. ATP + alpha-D-Galactose <=> ADP + alpha-D-Galactose 1-phosphate (R01092, EC 2.7.1.6). Catalysed by galactokinase: LGMK_01940.
(3) alpha-D-Galactose 1-phosphate + UDP-glucose <=> UDP-alpha-D-galactose + D-Glucose 1-phosphate. UDP-glucose + alpha-D-Galactose 1-phosphate <=> D-Glucose 1-phosphate + UDP-alpha-D-galactose (R00955, EC 2.7.7.12). Catalysed by UDPglucose--hexose-1-phosphate uridylyltransferase: LGMK_01935.
(4) UDP-alpha-D-galactose <=> UDP-glucose. UDP-glucose <=> UDP-alpha-D-galactose (R00291, EC 5.1.3.2). Catalysed by UDP-glucose 4-epimerase: LGMK_05185.

## Further reactions
- UDP-alpha-D-galactose <=> UDP-alpha-D-galactofuranose (R00505, EC 5.4.99.9). Catalysed by UDP-galactopyranose mutase: LGMK_03185.
- D-Galactose <=> D-Tagatose (R13545, EC 5.3.1.4). Catalysed by L-arabinose isomerase: LGMK_09105.
- Lactose => alpha-D-Glucose + D-Galactose. Lactose + H2O <=> alpha-D-Glucose + D-Galactose (R01678, EC 3.2.1.23). Catalysed by beta-galactosidase: lacZ (LGMK_01950).
- alpha-D-Glucose <=> alpha-D-Glucose 6-phosphate. ATP + alpha-D-Glucose <=> ADP + alpha-D-Glucose 6-phosphate (R01786, EC 2.7.1.2). Catalysed by glucokinase: LGMK_03205.
- Galactan => D-Galactose. Galactan + H2O <=> D-Galactose + Galactan (R01105, EC 3.2.1.23). Catalysed by beta-galactosidase: lacZ.
- Sucrose => D-Glucose + D-Fructose. Sucrose + H2O <=> D-Fructose + D-Glucose (R00801, EC 3.2.1.10, 3.2.1.26). Catalysed by oligo-1,6-glucosidase: LGMK_01315, LGMK_01325, LGMK_01895, LGMK_02410, LGMK_04975; beta-fructofuranosidase: LGMK_03085.
- Raffinose => Melibiose. Raffinose + H2O <=> Melibiose + D-Fructose (R02410, EC 3.2.1.26). Catalysed by beta-fructofuranosidase: LGMK_03085.
- Stachyose => D-Gal alpha 1->6D-Gal alpha 1->6D-Glucose. Stachyose + H2O <=> D-Gal alpha 1->6D-Gal alpha 1->6D-Glucose + D-Fructose (R03635, EC 3.2.1.26). Catalysed by beta-fructofuranosidase: LGMK_03085.
- D-Glucose 1-phosphate <=> UDP-glucose. UTP + D-Glucose 1-phosphate <=> Diphosphate + UDP-glucose (R00289, EC 2.7.7.9). Catalysed by UTP--glucose-1-phosphate uridylyltransferase: LGMK_03780.
- D-Glucose 1-phosphate <=> alpha-D-Glucose 6-phosphate (R00959, EC 5.4.2.2). Catalysed by phosphoglucomutase: LGMK_03760.
- N-Acetyl-D-galactosamine => N-Acetyl-D-galactosamine 6-phosphate. N-Acetyl-D-galactosamine + Protein N(pi)-phospho-L-histidine <=> N-Acetyl-D-galactosamine 6-phosphate + Protein histidine (R08366, EC 2.7.1.-). Catalysed by N-acetylgalactosamine PTS system EIIA component: LGMK_02465.
- D-Galactosamine => D-Galactosamine 6-phosphate. D-Galactosamine + Protein N(pi)-phospho-L-histidine <=> D-Galactosamine 6-phosphate + Protein histidine (R08367, EC 2.7.1.-). Catalysed by N-acetylgalactosamine PTS system EIIA component: LGMK_02465.

## Modules complete in this genome
- Galactose degradation, Leloir pathway, galactose => alpha-D-glucose-1P (M00632)
- UDP-Gal biosynthesis, Gal => UDP-Gal (M00554)
- UDP-Galf biosynthesis, UDP-Glc => UDP-Galf (M01004)
